L-leucine biosynthesis in Hephaestia caeni

Class: Amino-acid biosynthesis. Proteins placed by automatic annotation (unreviewed entries).

Sub-pathway: L-leucine from 3-methyl-2-oxobutanoate
Step 1 of 4: 2-isopropylmalate synthase (EC 2.3.3.13). Genes: leuA (DFR49_3959, A0A397NPJ6)
  3-methyl-2-oxobutanoate + acetyl-CoA + H2O = (2S)-2-isopropylmalate + CoA + H(+) [RHEA:21524]
Step 2 of 4: 3-isopropylmalate dehydratase (EC 4.2.1.33). Genes: leuC (DFR49_4237, A0A397NDC3), leuD (DFR49_4239, A0A397NDC5)
  (2R,3S)-3-isopropylmalate = (2S)-2-isopropylmalate [RHEA:32287]
Step 3 of 4: 3-isopropylmalate dehydrogenase (EC 1.1.1.85). Genes: leuB (DFR49_3634, A0A397NJN3)
  (2R,3S)-3-isopropylmalate + NAD(+) = 4-methyl-2-oxopentanoate + CO2 + NADH [RHEA:32271]
Step 4 of 4: branched-chain-amino-acid transaminase (EC 2.6.1.42). Genes: DFR49_1515 (A0A397PD32)
  L-leucine + 2-oxoglutarate = 4-methyl-2-oxopentanoate + L-glutamate [RHEA:18321]
  L-valine + 2-oxoglutarate = 3-methyl-2-oxobutanoate + L-glutamate [RHEA:24813]
  L-isoleucine + 2-oxoglutarate = (S)-3-methyl-2-oxopentanoate + L-glutamate [RHEA:24801]
